Urea degradation in Litoreibacter roseus

Class: Nitrogen metabolism. Proteins placed by automatic annotation (unreviewed entries).

Sub-pathway: CO(2) and NH(3) from urea (urease route)
Step 1 of 1: urease (EC 3.5.1.5). Genes: ureC (KIN_10900, A0A6N6JCX2), ureB (KIN_10880, A0A6N6JD28), ureA (KIN_10860, A0A6N6JFN1)
  urea + 2 H2O + H(+) = hydrogencarbonate + 2 NH4(+) [RHEA:20557]
